L-phenylalanine biosynthesis in Litorilituus sediminis

Class: Amino-acid biosynthesis. Proteins placed by automatic annotation (unreviewed entries).

Sub-pathway: phenylpyruvate from prephenate
Step 1 of 1: prephenate dehydratase (EC 4.2.1.51); chorismate mutase (EC 5.4.99.5). Genes: pheA (EMK97_16415, A0A4P6P6G1)
  prephenate + H(+) = 3-phenylpyruvate + CO2 + H2O [RHEA:21648]
  chorismate = prephenate [RHEA:13897]
